MapMan bin: RNA biosynthesis > RNA polymerase II-dependent transcription > RNA polymerase-II assembly and nuclear import > assembly factor (RPAP3)
Species: Arabidopsis thaliana
Database: MapMan bin assignment (PLAZA 5.0)
Identifier: 15.3.1.1
Parent bin: RNA biosynthesis > RNA polymerase II-dependent transcription > RNA polymerase-II assembly and nuclear import

Genes assigned to this bin (1):
- TPR5 (Tetratricopeptide repeat (TPR)-like superfamily protein)
